MapMan bin: Cell wall organisation > cellulose > cellulose-hemicellulose network assembly
Species: Lotus japonicus
Database: MapMan bin assignment (MapMan store resource 543)
Identifier: 21.1.2
Parent bin: Cell wall organisation > cellulose
Child terms with annotated genes: Cell wall organisation > cellulose > cellulose-hemicellulose network assembly > regulatory protein (CTL) (2); Cell wall organisation > cellulose > cellulose-hemicellulose network assembly > regulatory protein (COB) (15); Cell wall organisation > cellulose > cellulose-hemicellulose network assembly > regulatory protein (KOBITO) (2)

Cell wall organisation > cellulose > cellulose-hemicellulose network assembly > regulatory protein (CTL) (2):
lotjagi1g1v0530200, lotjagi6g1v0256500

Cell wall organisation > cellulose > cellulose-hemicellulose network assembly > regulatory protein (COB) (15):
- lotjagi1g1v0211200
- lotjagi1g1v0182300_lc
- lotjagi6g1v0020000_lc
- lotjagi1g1v0211100
- lotjagi1g1v0560800
- lotjagi2g1v0268900
- lotjagi3g1v0237100
- lotjagi4g1v0336800
- lotjagi2g1v0268800
- lotjagi6g1v0020100
- lotjagi6g1v0362700
- lotjagi2g1v0270100
- lotjagi1g1v0516700
- lotjagi2g1v0457900
- lotjagi1g1v0516600_lc

Cell wall organisation > cellulose > cellulose-hemicellulose network assembly > regulatory protein (KOBITO) (2):
- lotjagi3g1v0116400
- lotjagi1g1v0669300
